Organism: Acer truncatum
Source: MapMan bin assignment (PLAZA 5.0)

Genes assigned to this bin (2):
- Atru.chr7.2036
- Atru.chr9.2485

MapMan bin: Coenzyme metabolism > iron-sulfur cluster assembly machinery > mitochondrial ISC system > assembly phase > scaffold protein (ISU)
Identifier: 7.11.2.1.2
Parent bin: Coenzyme metabolism > iron-sulfur cluster assembly machinery > mitochondrial ISC system > assembly phase
